Nucleotide Salvage Pathway in Lactobacillus tucceti DSM 20183
Subsystem of EMBL GEMs Lactobacillus tucceti DSM 20183, a genome-scale metabolic model of Lactobacillus tucceti DSM 20183. It holds 65 reactions and 32 genes.
The model file names no subsystems; reactions are grouped by the subsystem or pathway that their identifiers have in BiGG, VMH, KEGG or MetaCyc, so a group may be only a fragment of its pathway.

- Adenine + H+ + H2O => Hypoxanthine + Ammonium in the cytosol. Adenine deaminase (EC 3.5.4.2), encoded by WP_057766419.1.
- Hypoxanthine + 5-Phospho-alpha-D-ribose 1-diphosphate => IMP + Diphosphate in the cytosol. Hypoxanthine phosphoribosyltransferase (Hypoxanthine) (EC 2.4.2.8), encoded by WP_057764707.1.
- Deoxyinosine + Phosphate <=> 2-Deoxy-D-ribose 1-phosphate + Hypoxanthine in the cytosol. Purine-nucleoside phosphorylase (Deoxyinosine) (EC 2.4.2.4), no gene assigned.
- Deoxyguanosine + Phosphate <=> 2-Deoxy-D-ribose 1-phosphate + Guanine in the cytosol. Purine-nucleoside phosphorylase (Deoxyguanosine) (EC 2.4.2.4), no gene assigned.
- Phosphate + Thymidine <=> 2-Deoxy-D-ribose 1-phosphate + Thymine in the cytosol. Thymidine phosphorylase (EC 2.4.2.4), no gene assigned.
- Guanine + H+ + H2O => Ammonium + Xanthine in the cytosol. Guanine deaminase (EC 3.5.4.3), encoded by WP_057763513.1.
- 5-Phospho-alpha-D-ribose 1-diphosphate + Xanthine => Diphosphate + Xanthosine 5'-phosphate in the cytosol. Xanthine phosphoribosyltransferase (EC 2.4.2.8), encoded by WP_057764624.1 or WP_057764797.1.
- H2O + Xanthosine 5'-phosphate => Phosphate + Xanthosine in the cytosol. 5'-nucleotidase (XMP) (EC 3.1.3.5), encoded by WP_057766566.1.
- H2O + Xanthosine => D-Ribose + Xanthine in the cytosol. Xanthosine hydrolase (EC 3.2.2.1), encoded by WP_057764328.1.
- Guanine + 5-Phospho-alpha-D-ribose 1-diphosphate => GMP + Diphosphate in the cytosol. Guanine phosphoribosyltransferase (EC 2.4.2.8), encoded by WP_057763841.1 or WP_057764707.1 or WP_057764797.1.
- ATP + GMP <=> ADP + GDP in the cytosol. Guanylate kinase (GMP:ATP) (EC 2.7.4.8), encoded by WP_057763641.1 or WP_057766701.1.
- GMP + H2O => Guanosine + Phosphate in the cytosol. 5'-nucleotidase (GMP) (EC 3.1.3.5), encoded by WP_057766566.1.
- Guanosine + Phosphate <=> Guanine + Alpha-D-Ribose 1-phosphate in the cytosol. Purine-nucleoside phosphorylase (Guanosine) (EC 2.4.2.15), no gene assigned.
- AMP + ATP <=> 2 ADP in the cytosol. Adenylate kinase (EC 2.7.4.3), encoded by WP_057766322.1.
- AMP + GTP <=> ADP + GDP in the cytosol. Adentylate kinase (GTP) (EC 2.7.4.4), encoded by WP_057766701.1.
- ATP => CAMP + Diphosphate in the cytosol. Adenylate cyclase (EC 4.6.1.1), no gene assigned.
- CAMP + H2O => AMP + H+ in the cytosol. 3',5'-cyclic-nucleotide phosphodiesterase (EC 3.1.4.53), encoded by WP_057767002.1.
- Adenine + 5-Phospho-alpha-D-ribose 1-diphosphate => AMP + Diphosphate in the cytosol. Adenine phosphoribosyltransferase (EC 2.4.2.8), encoded by WP_057763841.1 or WP_057764797.1.
- ATP + H+ + H2O => ITP + Ammonium in the cytosol. ATP amine hydrolysis (spontaneous) (EC 3.5.4.18), spontaneous (no gene).
- AMP + ITP <=> ADP + IDP in the cytosol. Adentylate kinase (ITP), no gene assigned.
- H2O + ITP => H+ + IDP + Phosphate in the cytosol. Nucleoside-triphosphatase (ITP) (EC 3.6.1.5), encoded by WP_057763652.1.
- H2O + ITP => H+ + IMP + Diphosphate in the cytosol. Nucleoside triphosphate pyrophosphorylase (itp) (EC 3.6.1.8), encoded by WP_057766545.1.
- ATP + CMP <=> ADP + CDP in the cytosol. Cytidylate kinase (CMP) (EC 2.7.4.25), encoded by WP_057764150.1.
- CDP + Reduced thioredoxin => DCDP + H2O + Oxidized thioredoxin in the cytosol. Ribonucleoside-diphosphate reductase (CDP) (EC 1.17.4.1), encoded by WP_057766537.1 or (WP_057766690.1 and WP_057766692.1).
- ATP + DCMP <=> ADP + DCDP in the cytosol. Cytidylate kinase (dCMP) (EC 2.7.4.25), encoded by WP_057764150.1.
- ATP + DGMP <=> ADP + DGDP in the cytosol. Deoxyguanylate kinase (dGMP:ATP) (EC 2.7.4.8), encoded by WP_057763641.1 or WP_057766701.1.
- ATP + DGDP <=> ADP + DGTP in the cytosol. Nucleoside-diphosphate kinase (ATP:dGDP) (EC 2.7.4.6), no gene assigned.
- GTP + H+ + H2O => Ammonium + XTP in the cytosol. GTP amine hydrolysis (spontaneous), spontaneous (no gene).
- H2O + XTP => H+ + Diphosphate + Xanthosine 5'-phosphate in the cytosol. Nucleoside triphosphate pyrophosphorylase (xtp) (EC 3.6.1.66), encoded by WP_057766545.1.
- ATP + UDP <=> ADP + UTP in the cytosol. Nucleoside-diphosphate kinase (ATP:UDP) (EC 2.7.4.6), no gene assigned.
- Reduced thioredoxin + UTP => DUTP + H2O + Oxidized thioredoxin in the cytosol. Ribonucleoside triphosphate reductase  UTP (EC 1.17.4.2), encoded by WP_083480810.1.
- DUTP + H2O => DUMP + H+ + Diphosphate in the cytosol. DUTP diphosphatase (EC 3.6.1.23), encoded by WP_057765916.1.
- DUMP + H2O => Deoxyuridine + Phosphate in the cytosol. 5'-nucleotidase (dUMP) (EC 3.1.3.89), encoded by WP_057766566.1.
- ATP + Deoxyuridine => ADP + DUMP + H+ in the cytosol. Deoxyuridine kinase (ATP:Deoxyuridine) (EC 2.7.1.21), encoded by WP_057765703.1.
- DUMP + 5,10-Methylenetetrahydrofolate => 7,8-Dihydrofolate + DTMP in the cytosol. Thymidylate synthase (EC 2.1.1.45), encoded by WP_057764162.1.
- ATP + DTMP <=> ADP + DTDP in the cytosol. DTMP kinase (EC 2.7.4.9), encoded by WP_057765955.1.
- ATP + DTDP <=> ADP + DTTP in the cytosol. Nucleoside-diphosphate kinase (ATP:dTDP) (EC 2.7.4.6), no gene assigned.
- DTMP + H2O => Phosphate + Thymidine in the cytosol. 5'-nucleotidase (dTMP) (EC 3.1.3.89), encoded by WP_057766566.1.
- ATP + Thymidine => ADP + DTMP + H+ in the cytosol. Thymidine kinase (ATP:thymidine) (EC 2.7.1.21), encoded by WP_057765703.1.
- ATP + DUMP <=> ADP + DUDP in the cytosol. Uridylate kinase (dUMP) (EC 2.7.4.9), encoded by WP_057763723.1 or WP_057764150.1 or WP_057765955.1.
- ATP + H+ + Nicotinate D-ribonucleotide <=> Deamino-NAD+ + Diphosphate in the cytosol. Nicotinate-nucleotide adenylyltransferase (EC 2.7.7.18), encoded by WP_057763545.1.
- DCMP + H2O => Deoxycytidine + Phosphate in the cytosol. 5'-nucleotidase (dCMP) (EC 3.1.3.89), encoded by WP_057766566.1.
- Deoxycytidine + H+ + H2O => Deoxyuridine + Ammonium in the cytosol. Deoxycytidine deaminase (EC 3.5.4.5), encoded by WP_083480752.1.
- CMP + H2O => Cytidine + Phosphate in the cytosol. 5'-nucleotidase (CMP) (EC 3.1.3.91), encoded by WP_057766566.1.
- Cytidine + H+ + H2O => Ammonium + Uridine in the cytosol. Cytidine deaminase (EC 3.5.4.5), encoded by WP_083480752.1.
- AMP + H2O => Adenosine + Phosphate in the cytosol. 5'-nucleotidase (AMP) (EC 3.1.3.5), encoded by WP_057766566.1.
- Adenosine + H+ + H2O => Inosine + Ammonium in the cytosol. Adenosine deaminase (EC 3.5.4.4), encoded by WP_057766116.1.
- H2O + Inosine => Hypoxanthine + D-Ribose in the cytosol. Inosine hydrolase (EC 3.2.2.8), encoded by WP_057764328.1.
- Adenosine + ATP => ADP + AMP + H+ in the cytosol. Adenosine kinase (EC 2.7.1.74), encoded by WP_057767451.1.
- DGMP + H2O => Deoxyguanosine + Phosphate in the cytosol. 5'-nucleotidase (dGMP) (EC 3.1.3.89), encoded by WP_057766566.1.
- GTP + H2O => GDP + H+ + Phosphate in the cytosol. Nucleoside-triphosphatase (GTP) (EC 3.6.5.6), encoded by WP_057763652.1.
- CTP + H2O => CDP + H+ + Phosphate in the cytosol. Nucleoside-triphosphatase (CTP) (EC 3.6.1.5), encoded by WP_057763652.1.
- ADP + Reduced thioredoxin => DADP + H2O + Oxidized thioredoxin in the cytosol. Ribonucleoside-diphosphate reductase (ADP) (EC 1.17.4.1), encoded by WP_057766537.1.
- ATP + DAMP <=> ADP + DADP in the cytosol. Deoxyadenylate kinase (EC 2.7.4.3), encoded by WP_057764155.1 or WP_057766322.1.
- GDP + Reduced thioredoxin => DGDP + H2O + Oxidized thioredoxin in the cytosol. Ribonucleoside-diphosphate reductase (GDP) (EC 1.17.4.1), encoded by WP_057766537.1 or (WP_057766690.1 and WP_057766692.1).
- Reduced thioredoxin + UDP => DUDP + H2O + Oxidized thioredoxin in the cytosol. Ribonucleoside-diphosphate reductase (UDP) (EC 1.17.4.1), encoded by WP_057766537.1.
- ATP + Reduced thioredoxin => DATP + H2O + Oxidized thioredoxin in the cytosol. Ribonucleoside triphosphate reductase  ATP (EC 1.17.4.2), encoded by WP_083480810.1.
- DATP + H2O => DAMP + H+ + Diphosphate in the cytosol. Nucleoside triphosphate pyrophosphorylase (datp) (EC 3.6.1.19), encoded by WP_057766758.1.
- DAMP + H2O => Deoxyadenosine + Phosphate in the cytosol. 5'-nucleotidase (dAMP) (EC 3.1.3.89), encoded by WP_057766566.1.
- Deoxyadenosine + H+ + H2O => Deoxyinosine + Ammonium in the cytosol. Deoxyadenosine deaminase (EC 3.5.4.4), encoded by WP_057766116.1.
- GTP + Reduced thioredoxin => DGTP + H2O + Oxidized thioredoxin in the cytosol. Ribonucleoside triphosphate reductase  GTP (EC 1.17.4.2), encoded by WP_083480810.1.
- CTP + Reduced thioredoxin => DCTP + H2O + Oxidized thioredoxin in the cytosol. Ribonucleoside triphosphate reductase  CTP (EC 1.17.4.2), encoded by WP_083480810.1.
- 5-Phospho-alpha-D-ribose 1-diphosphate + Uracil => Diphosphate + UMP in the cytosol. Uracil phosphoribosyltransferase (EC 2.4.2.9), encoded by WP_057765415.1 or WP_057765695.1.
- H2O + UMP => Phosphate + Uridine in the cytosol. 5'-nucleotidase (UMP) (EC 3.1.3.5), encoded by WP_057766566.1.
- ATP + UMP <=> ADP + UDP in the cytosol. UMP kinase (EC 2.7.4.4), encoded by WP_057763723.1 or WP_057764150.1.

Genes: WP_057766116.1, WP_057766419.1, WP_057766322.1, WP_057766701.1, WP_057767451.1, WP_057763841.1, WP_057764797.1, WP_083480752.1, WP_057764150.1, WP_057764155.1, WP_057763641.1, WP_057765955.1, WP_057765703.1, WP_057765916.1, WP_057763513.1, WP_057764707.1, WP_057764328.1, WP_057763545.1, WP_057766566.1, WP_057763652.1, WP_057766545.1, WP_057766758.1, WP_057767002.1, WP_057766537.1, WP_057766690.1, WP_057766692.1, WP_083480810.1, WP_057764162.1, WP_057763723.1, WP_057765415.1, WP_057765695.1, WP_057764624.1